L-kynurenine degradation in Trichophyton interdigitale MR816

Class: Amino-acid degradation. Proteins placed by automatic annotation (unreviewed entries).

Sub-pathway: L-alanine and anthranilate from L-kynurenine
Step 1 of 1: kynureninase (EC 3.7.1.3). Genes: BNA5 (H109_05690, A0A059J3G1)
  L-kynurenine + H2O = anthranilate + L-alanine + H(+) [RHEA:16813]
  3-hydroxy-L-kynurenine + H2O = 3-hydroxyanthranilate + L-alanine + H(+) [RHEA:25143]
